Organism: Vanilla planifolia
Source: MapMan bin assignment (PLAZA 5.0)

Heavy metal (8):
HPP92_022159 HPP92_020054 HPP92_026928 HPP92_019189 HPP92_019198 HPP92_006614 HPP92_004039 HPP92_028586

Arsenic (7):
HPP92_000700, HPP92_025747, HPP92_025582, HPP92_025583, HPP92_012960, HPP92_008457, HPP92_000646

MapMan bin: External stimuli response > toxic compounds
Identifier: 26.7
Parent bin: External stimuli response
Child terms with annotated genes: External stimuli response > toxic compounds > heavy metal (8); External stimuli response > toxic compounds > arsenic (7)
